L-lysine biosynthesis via DAP pathway in Kaistella chaponensis

Class: Amino-acid biosynthesis. Proteins placed by automatic annotation (unreviewed entries).

Sub-pathway: (S)-tetrahydrodipicolinate from L-aspartate
Step 1 of 4: homoserine dehydrogenase (EC 1.1.1.3). Genes: SAMN05421789_10255 (A0A1N7JHE0)
  L-homoserine + NADP(+) = L-aspartate 4-semialdehyde + NADPH + H(+) [RHEA:15761]
  L-homoserine + NAD(+) = L-aspartate 4-semialdehyde + NADH + H(+) [RHEA:15757]
Step 1 of 4: aspartate kinase (EC 2.7.2.4). Genes: SAMN05421789_101255 (A0A1N7J8T0)
  L-aspartate + ATP = 4-phospho-L-aspartate + ADP [RHEA:23776]
Step 2 of 4: aspartate-semialdehyde dehydrogenase (EC 1.2.1.11). Genes: asd (SAMN05421789_10838, A0A1N7MB38)
  L-aspartate 4-semialdehyde + phosphate + NADP(+) = 4-phospho-L-aspartate + NADPH + H(+) [RHEA:24284]
Step 3 of 4: 4-hydroxy-tetrahydrodipicolinate synthase (EC 4.3.3.7). Genes: dapA (SAMN05421789_101371, A0A1N7JBJ1)
  L-aspartate 4-semialdehyde + pyruvate = (2S,4S)-4-hydroxy-2,3,4,5-tetrahydrodipicolinate + H2O + H(+) [RHEA:34171]
Step 4 of 4: 4-hydroxy-tetrahydrodipicolinate reductase (EC 1.17.1.8). Genes: dapB (SAMN05421789_10915, A0A1N7MJJ0)
  (S)-2,3,4,5-tetrahydrodipicolinate + NADP(+) + H2O = (2S,4S)-4-hydroxy-2,3,4,5-tetrahydrodipicolinate + NADPH + H(+) [RHEA:35331]
  (S)-2,3,4,5-tetrahydrodipicolinate + NAD(+) + H2O = (2S,4S)-4-hydroxy-2,3,4,5-tetrahydrodipicolinate + NADH + H(+) [RHEA:35323]

Sub-pathway: DL-2,6-diaminopimelate from LL-2,6-diaminopimelate
Step 1 of 1: diaminopimelate epimerase (EC 5.1.1.7). Genes: dapF (SAMN05421789_10640, A0A1N7LSV5)
  (2S,6S)-2,6-diaminopimelate = meso-2,6-diaminopimelate [RHEA:15393]

Sub-pathway: L-lysine from DL-2,6-diaminopimelate
Step 1 of 1: diaminopimelate decarboxylase (EC 4.1.1.20). Genes: lysA (SAMN05421789_10471, A0A1N7KYX2)
  meso-2,6-diaminopimelate + H(+) = L-lysine + CO2 [RHEA:15101]
